Siroheme biosynthesis in Aurantimonas endophytica

Class: Porphyrin-containing compound metabolism. Proteins placed by automatic annotation (unreviewed entries).

Sub-pathway: sirohydrochlorin from precorrin-2
Step 1 of 1: precorrin-2 dehydrogenase (EC 1.3.1.76). Genes: GGR03_002211 (A0A7W6HDQ4)
  precorrin-2 + NAD(+) = sirohydrochlorin + NADH + 2 H(+) [RHEA:15613]
